RNA biosynthesis (part 1 of 2)
Carica papaya, MapMan bin assignment (PLAZA 5.0)

Identifier: 15
Child terms with annotated genes: RNA biosynthesis > DNA-dependent RNA polymerase (Pol) complexes (24); RNA biosynthesis > RNA polymerase I-dependent transcription (7); RNA biosynthesis > RNA polymerase II-dependent transcription (152); RNA biosynthesis > RNA polymerase III-dependent transcription (19); RNA biosynthesis > transcriptional regulation (1506); RNA biosynthesis > organelle machinery (63)

RNA biosynthesis > DNA-dependent RNA polymerase (Pol) complexes (24):
Cpa.g.sc112.95, Cpa.g.sc12.279, Cpa.g.sc12.31, Cpa.g.sc125.23, Cpa.g.sc127.33, Cpa.g.sc169.36, Cpa.g.sc191.12, Cpa.g.sc2.369, Cpa.g.sc25.208, Cpa.g.sc27.205, Cpa.g.sc27.44, Cpa.g.sc271.2, Cpa.g.sc271.3, Cpa.g.sc29.14, Cpa.g.sc3.343, Cpa.g.sc370.10, Cpa.g.sc5.204, Cpa.g.sc6.315, Cpa.g.sc7.210, Cpa.g.sc8.205, Cpa.g.sc81.63, Cpa.g.sc9.338, Cpa.g.sc9.86, Cpa.g.sc92.6

RNA biosynthesis > RNA polymerase I-dependent transcription (7):
- Cpa.g.sc128.24
- Cpa.g.sc25.86
- Cpa.g.sc36.199
- Cpa.g.sc544.3
- Cpa.g.sc62.73
- Cpa.g.sc65.22
- Cpa.g.sc7.213

RNA biosynthesis > RNA polymerase II-dependent transcription (152):
Cpa.g.sc4.68 Cpa.g.sc131.1 Cpa.g.sc177.20 Cpa.g.sc106.76 Cpa.g.sc2756.3 Cpa.g.sc9.253 Cpa.g.sc199.22 Cpa.g.sc1.112 Cpa.g.sc132.59 Cpa.g.sc109.3 Cpa.g.sc50.15 Cpa.g.sc27.250 Cpa.g.c42029 Cpa.g.sc6.237 Cpa.g.sc466.7 Cpa.g.sc213.12 Cpa.g.sc1617.1 Cpa.g.sc115.7 Cpa.g.sc84.29 Cpa.g.sc27.246 Cpa.g.sc73.53 Cpa.g.sc123.17 Cpa.g.sc182.4 Cpa.g.sc29.23 Cpa.g.sc48.165
Cpa.g.sc1878.1 Cpa.g.sc81.98 Cpa.g.sc188.8 Cpa.g.sc13.56 Cpa.g.c31274.2 Cpa.g.sc106.97 Cpa.g.sc6.249 Cpa.g.sc277.16 Cpa.g.sc2.220 Cpa.g.sc213.10 Cpa.g.sc46.39 Cpa.g.c30482 Cpa.g.sc152.66 Cpa.g.sc13.54 Cpa.g.sc132.56 Cpa.g.sc180.13 Cpa.g.sc25.149 Cpa.g.sc12.241 Cpa.g.sc6.42 Cpa.g.sc371.6 Cpa.g.sc1.372 Cpa.g.sc337.5 Cpa.g.sc3186.1 Cpa.g.sc176.12 Cpa.g.sc119.63
Cpa.g.sc1020.1 Cpa.g.sc32.9 Cpa.g.sc29.74 Cpa.g.sc58.51 Cpa.g.sc28.63 Cpa.g.sc3504.1 Cpa.g.sc19.179 Cpa.g.sc52.102 Cpa.g.sc28.119 Cpa.g.sc28.137 Cpa.g.sc109.1 Cpa.g.sc43.50 Cpa.g.sc282.2 Cpa.g.sc75.47 Cpa.g.sc65.71 Cpa.g.sc117.50 Cpa.g.sc16.1 Cpa.g.sc27.72 Cpa.g.sc2.214 Cpa.g.sc139.77 Cpa.g.sc79.45 Cpa.g.sc10.131 Cpa.g.sc108.80 Cpa.g.sc13.218 Cpa.g.sc13.60
Cpa.g.sc3890.1 Cpa.g.sc75.51 Cpa.g.sc3.443 Cpa.g.sc882.1 Cpa.g.sc13.75 Cpa.g.sc137.23 Cpa.g.sc5.265 Cpa.g.sc52.27 Cpa.g.sc75.120 Cpa.g.sc6.250 Cpa.g.sc25.42 Cpa.g.sc16.3 Cpa.g.sc73.54 Cpa.g.c44350 Cpa.g.sc2.218 Cpa.g.sc5.43 Cpa.g.sc5360.1 Cpa.g.sc14.206 Cpa.g.sc27.71 Cpa.g.sc27.76 Cpa.g.sc58.86 Cpa.g.sc8.26 Cpa.g.sc119.45 Cpa.g.sc1.211 Cpa.g.sc20.132
Cpa.g.sc34.212 Cpa.g.sc27.182 Cpa.g.sc198.42 Cpa.g.sc170.18 Cpa.g.sc85.16 Cpa.g.sc163.17 Cpa.g.sc37.228 Cpa.g.sc21.43 Cpa.g.sc181.12 Cpa.g.sc25.150 Cpa.g.sc35.59 Cpa.g.sc127.22 Cpa.g.sc87.99 Cpa.g.sc1.373 Cpa.g.sc1515.2 Cpa.g.sc157.4 Cpa.g.sc33.149 Cpa.g.sc2756.2 Cpa.g.sc48.209 Cpa.g.sc16.34 Cpa.g.sc73.36 Cpa.g.sc27.58 Cpa.g.sc148.35 Cpa.g.sc23.13 Cpa.g.sc27.187
Cpa.g.sc92.76 Cpa.g.sc21.108 Cpa.g.sc13.100 Cpa.g.sc31.66 Cpa.g.sc27.67 Cpa.g.sc91.11 Cpa.g.sc27.249 Cpa.g.sc18.18 Cpa.g.sc60.37 Cpa.g.sc36.54 Cpa.g.sc28.112 Cpa.g.sc17.121 Cpa.g.sc135.35 Cpa.g.sc27.248 Cpa.g.sc280.6 Cpa.g.sc13.36 Cpa.g.sc2756.1 Cpa.g.sc163.16 Cpa.g.sc119.44 Cpa.g.sc79.50 Cpa.g.sc117.49 Cpa.g.sc393.4 Cpa.g.sc14.189 Cpa.g.sc86.75 Cpa.g.sc21.109
Cpa.g.sc3.430 Cpa.g.sc2.418

RNA biosynthesis > RNA polymerase III-dependent transcription (19):
- Cpa.g.sc21.244
- Cpa.g.sc66.19
- Cpa.g.sc161.1
- Cpa.g.sc66.20
- Cpa.g.sc53.123
- Cpa.g.sc25.137
- Cpa.g.sc37.21
- Cpa.g.sc65.108
- Cpa.g.sc21.245
- Cpa.g.sc353.3
- Cpa.g.sc13.283
- Cpa.g.sc14.123
- Cpa.g.sc151.5
- Cpa.g.c27574
- Cpa.g.sc34.72
- Cpa.g.sc34.70
- Cpa.g.sc107.62
- Cpa.g.sc353.1
- Cpa.g.sc280.4

RNA biosynthesis > transcriptional regulation (1506):
Cpa.g.c24608, Cpa.g.c24748.1, Cpa.g.c24748.2, Cpa.g.c24748.4, Cpa.g.c24748.5, Cpa.g.c24864.1, Cpa.g.c24864.2, Cpa.g.c24967.4, Cpa.g.c24967.6, Cpa.g.c25049.1, Cpa.g.c25049.2, Cpa.g.c25049.5, Cpa.g.c25253.1, Cpa.g.c25253.2, Cpa.g.c25253.3, Cpa.g.c25253.5, Cpa.g.c25982.2, Cpa.g.c26058.1, Cpa.g.c26058.2, Cpa.g.c26556.1, Cpa.g.c26687.1, Cpa.g.c26687.2, Cpa.g.c26687.3, Cpa.g.c26924.2, Cpa.g.c27313,
Cpa.g.c27490, Cpa.g.c27553.3, Cpa.g.c27553.5, Cpa.g.c27586, Cpa.g.c27606.1, Cpa.g.c27928.1, Cpa.g.c28089, Cpa.g.c28125.2, Cpa.g.c28237, Cpa.g.c28241.1, Cpa.g.c28241.2, Cpa.g.c28241.3, Cpa.g.c28309.2, Cpa.g.c28448.1, Cpa.g.c28448.2, Cpa.g.c28448.4, Cpa.g.c28586.3, Cpa.g.c29144.2, Cpa.g.c29173.1, Cpa.g.c29435, Cpa.g.c29502, Cpa.g.c29561, Cpa.g.c30005.1, Cpa.g.c30005.2, Cpa.g.c30005.4,
Cpa.g.c30114.1, Cpa.g.c30133, Cpa.g.c30141.2, Cpa.g.c30144, Cpa.g.c30289.2, Cpa.g.c30412.2, Cpa.g.c30558, Cpa.g.c30608, Cpa.g.c30689, Cpa.g.c30708.1, Cpa.g.c30864, Cpa.g.c30908.1, Cpa.g.c30908.2, Cpa.g.c30912.1, Cpa.g.c31099, Cpa.g.c31147, Cpa.g.c31184, Cpa.g.c31285.1, Cpa.g.c31285.2, Cpa.g.c31438, Cpa.g.c31503, Cpa.g.c31756, Cpa.g.c31904, Cpa.g.c31965.1, Cpa.g.c31965.2,
Cpa.g.c32256, Cpa.g.c32277, Cpa.g.c32553, Cpa.g.c32899.1, Cpa.g.c33038, Cpa.g.c33076, Cpa.g.c33091.2, Cpa.g.c33091.3, Cpa.g.c33243, Cpa.g.c33298, Cpa.g.c33457.1, Cpa.g.c33457.2, Cpa.g.c33572, Cpa.g.c33612, Cpa.g.c33658, Cpa.g.c34044, Cpa.g.c34071, Cpa.g.c34187, Cpa.g.c34259, Cpa.g.c34762, Cpa.g.c34792.1, Cpa.g.c34917, Cpa.g.c34976, Cpa.g.c34984, Cpa.g.c35009,
Cpa.g.c35126, Cpa.g.c35157.1, Cpa.g.c35157.2, Cpa.g.c35176.1, Cpa.g.c35242, Cpa.g.c35265, Cpa.g.c35510, Cpa.g.c35554.1, Cpa.g.c35697, Cpa.g.c35713, Cpa.g.c35751, Cpa.g.c35762, Cpa.g.c35795, Cpa.g.c35868, Cpa.g.c35890, Cpa.g.c35924, Cpa.g.c36181, Cpa.g.c36253, Cpa.g.c36258, Cpa.g.c36403, Cpa.g.c36543, Cpa.g.c36549, Cpa.g.c36643, Cpa.g.c37010, Cpa.g.c37047,
Cpa.g.c37082, Cpa.g.c37084, Cpa.g.c37107, Cpa.g.c37271, Cpa.g.c37400, Cpa.g.c37489, Cpa.g.c37644, Cpa.g.c37718, Cpa.g.c37906, Cpa.g.c38122.1, Cpa.g.c38146, Cpa.g.c38155.1, Cpa.g.c38165, Cpa.g.c38280, Cpa.g.c38329, Cpa.g.c38552, Cpa.g.c38558, Cpa.g.c38604, Cpa.g.c38760, Cpa.g.c38767, Cpa.g.c38802, Cpa.g.c38884.2, Cpa.g.c39174, Cpa.g.c39412, Cpa.g.c39415,
Cpa.g.c39804, Cpa.g.c40008, Cpa.g.c40164, Cpa.g.c40189, Cpa.g.c40341.1, Cpa.g.c40341.2, Cpa.g.c40485, Cpa.g.c40499.2, Cpa.g.c40990, Cpa.g.c41047, Cpa.g.c41226, Cpa.g.c41245, Cpa.g.c41265, Cpa.g.c41453, Cpa.g.c41482, Cpa.g.c41581, Cpa.g.c41623, Cpa.g.c41894.2, Cpa.g.c42663.2, Cpa.g.c43014, Cpa.g.c43120, Cpa.g.c43368, Cpa.g.c43437.1, Cpa.g.c43710, Cpa.g.c43908,
Cpa.g.c44597, Cpa.g.c44957, Cpa.g.c45261, Cpa.g.c45591, Cpa.g.c45766, Cpa.g.c45808, Cpa.g.c46312, Cpa.g.c46342, Cpa.g.c46440, Cpa.g.c46791, Cpa.g.c47064.2, Cpa.g.c47772.1, Cpa.g.c48021, Cpa.g.c48208, Cpa.g.sc0.144, Cpa.g.sc0.170, Cpa.g.sc0.43, Cpa.g.sc0.91, Cpa.g.sc1.104, Cpa.g.sc1.105, Cpa.g.sc1.108, Cpa.g.sc1.141, Cpa.g.sc1.162, Cpa.g.sc1.175, Cpa.g.sc1.202,
Cpa.g.sc1.213, Cpa.g.sc1.215, Cpa.g.sc1.264, Cpa.g.sc1.271, Cpa.g.sc1.277, Cpa.g.sc1.3, Cpa.g.sc1.335, Cpa.g.sc1.339, Cpa.g.sc1.42, Cpa.g.sc1.422, Cpa.g.sc1.43, Cpa.g.sc1.438, Cpa.g.sc1.45, Cpa.g.sc1.48, Cpa.g.sc1.76, Cpa.g.sc10.105, Cpa.g.sc10.113, Cpa.g.sc10.139, Cpa.g.sc10.14, Cpa.g.sc10.25, Cpa.g.sc10.254, Cpa.g.sc10.75, Cpa.g.sc100.10, Cpa.g.sc100.14, Cpa.g.sc100.22,
Cpa.g.sc100.3, Cpa.g.sc100.9, Cpa.g.sc101.15, Cpa.g.sc101.16, Cpa.g.sc101.29, Cpa.g.sc101.39, Cpa.g.sc1018.1, Cpa.g.sc102.29, Cpa.g.sc1024.1, Cpa.g.sc103.34, Cpa.g.sc103.60, Cpa.g.sc103.82, Cpa.g.sc104.22, Cpa.g.sc104.27, Cpa.g.sc104.5, Cpa.g.sc104.59, Cpa.g.sc104.65, Cpa.g.sc104.9, Cpa.g.sc104.98, Cpa.g.sc1046.4, Cpa.g.sc1055.1, Cpa.g.sc106.107, Cpa.g.sc106.117, Cpa.g.sc106.18, Cpa.g.sc106.19,
Cpa.g.sc106.20, Cpa.g.sc106.21, Cpa.g.sc106.42, Cpa.g.sc106.57, Cpa.g.sc106.63, Cpa.g.sc106.80, Cpa.g.sc1066.1, Cpa.g.sc107.10, Cpa.g.sc107.115, Cpa.g.sc107.128, Cpa.g.sc107.20, Cpa.g.sc107.25, Cpa.g.sc107.3, Cpa.g.sc107.31, Cpa.g.sc107.47, Cpa.g.sc107.48, Cpa.g.sc107.76, Cpa.g.sc107.91, Cpa.g.sc1076.1, Cpa.g.sc108.15, Cpa.g.sc108.29, Cpa.g.sc108.62, Cpa.g.sc1086.3, Cpa.g.sc109.22, Cpa.g.sc109.32,
Cpa.g.sc109.50, Cpa.g.sc109.51, Cpa.g.sc1097.3, Cpa.g.sc11.127, Cpa.g.sc11.52, Cpa.g.sc11.70, Cpa.g.sc11.99, Cpa.g.sc110.11, Cpa.g.sc110.17, Cpa.g.sc110.28, Cpa.g.sc111.11, Cpa.g.sc111.22, Cpa.g.sc111.24, Cpa.g.sc111.55, Cpa.g.sc111.6, Cpa.g.sc1117.2, Cpa.g.sc112.44, Cpa.g.sc112.46, Cpa.g.sc112.58, Cpa.g.sc113.19, Cpa.g.sc113.2, Cpa.g.sc113.36, Cpa.g.sc113.51, Cpa.g.sc1130.1, Cpa.g.sc1136.1,
Cpa.g.sc114.55, Cpa.g.sc114.57, Cpa.g.sc114.62, Cpa.g.sc1141.2, Cpa.g.sc115.10, Cpa.g.sc115.30, Cpa.g.sc115.71, Cpa.g.sc115.9, Cpa.g.sc1153.1, Cpa.g.sc116.38, Cpa.g.sc116.43, Cpa.g.sc116.48, Cpa.g.sc116.63, Cpa.g.sc116.83, Cpa.g.sc116.88, Cpa.g.sc1169.1, Cpa.g.sc117.18, Cpa.g.sc117.19, Cpa.g.sc117.22, Cpa.g.sc117.23, Cpa.g.sc117.24, Cpa.g.sc117.75, Cpa.g.sc117.94, Cpa.g.sc1175.1, Cpa.g.sc118.23,
Cpa.g.sc118.25, Cpa.g.sc118.26, Cpa.g.sc118.30, Cpa.g.sc118.9, Cpa.g.sc119.55, Cpa.g.sc1195.2, Cpa.g.sc12.1, Cpa.g.sc12.138, Cpa.g.sc12.151, Cpa.g.sc12.156, Cpa.g.sc12.16, Cpa.g.sc12.190, Cpa.g.sc12.194, Cpa.g.sc12.195, Cpa.g.sc12.196, Cpa.g.sc12.210, Cpa.g.sc12.22, Cpa.g.sc12.251, Cpa.g.sc12.292, Cpa.g.sc12.48, Cpa.g.sc12.58, Cpa.g.sc12.65, Cpa.g.sc12.67, Cpa.g.sc12.83, Cpa.g.sc120.27,
Cpa.g.sc120.33, Cpa.g.sc120.45, Cpa.g.sc121.15, Cpa.g.sc1213.3, Cpa.g.sc122.27, Cpa.g.sc123.53, Cpa.g.sc1237.1, Cpa.g.sc124.4, Cpa.g.sc124.41, Cpa.g.sc124.57, Cpa.g.sc124.6, Cpa.g.sc1244.3, Cpa.g.sc1246.1, Cpa.g.sc125.55, Cpa.g.sc125.6, Cpa.g.sc1256.1, Cpa.g.sc1258.5, Cpa.g.sc1259.1, Cpa.g.sc126.16, Cpa.g.sc126.30, Cpa.g.sc126.31, Cpa.g.sc126.33, Cpa.g.sc126.43, Cpa.g.sc126.49, Cpa.g.sc127.10,
Cpa.g.sc127.25, Cpa.g.sc127.27, Cpa.g.sc127.4, Cpa.g.sc127.55, Cpa.g.sc127.8, Cpa.g.sc128.20, Cpa.g.sc128.40, Cpa.g.sc128.41, Cpa.g.sc128.45, Cpa.g.sc128.55, Cpa.g.sc128.6, Cpa.g.sc1288.2, Cpa.g.sc129.19, Cpa.g.sc129.37, Cpa.g.sc129.46, Cpa.g.sc129.55, Cpa.g.sc129.59, Cpa.g.sc129.70, Cpa.g.sc129.72, Cpa.g.sc129.74, Cpa.g.sc129.78, Cpa.g.sc129.80, Cpa.g.sc13.107, Cpa.g.sc13.175, Cpa.g.sc13.181,
Cpa.g.sc13.246, Cpa.g.sc13.247, Cpa.g.sc13.248, Cpa.g.sc13.250, Cpa.g.sc13.253, Cpa.g.sc13.48, Cpa.g.sc13.95, Cpa.g.sc130.35, Cpa.g.sc130.47, Cpa.g.sc1307.1, Cpa.g.sc131.40, Cpa.g.sc131.65, Cpa.g.sc131.7, Cpa.g.sc131.71, Cpa.g.sc131.73, Cpa.g.sc131.79, Cpa.g.sc131.83, Cpa.g.sc131.88, Cpa.g.sc132.31, Cpa.g.sc1332.1, Cpa.g.sc135.3, Cpa.g.sc135.5, Cpa.g.sc136.16, Cpa.g.sc136.17, Cpa.g.sc136.31,
Cpa.g.sc136.56, Cpa.g.sc1361.1, Cpa.g.sc137.19, Cpa.g.sc1379.1, Cpa.g.sc138.12, Cpa.g.sc138.22, Cpa.g.sc138.4, Cpa.g.sc138.43, Cpa.g.sc138.48, Cpa.g.sc138.5, Cpa.g.sc138.8, Cpa.g.sc1383.2, Cpa.g.sc139.11, Cpa.g.sc139.40, Cpa.g.sc139.43, Cpa.g.sc139.80, Cpa.g.sc14.101, Cpa.g.sc14.102, Cpa.g.sc14.126, Cpa.g.sc14.134, Cpa.g.sc14.15, Cpa.g.sc14.159, Cpa.g.sc14.18, Cpa.g.sc14.182, Cpa.g.sc14.188,
Cpa.g.sc14.2, Cpa.g.sc14.213, Cpa.g.sc14.220, Cpa.g.sc14.222, Cpa.g.sc14.223, Cpa.g.sc14.231, Cpa.g.sc14.32, Cpa.g.sc14.38, Cpa.g.sc14.76, Cpa.g.sc140.14, Cpa.g.sc140.16, Cpa.g.sc140.55, Cpa.g.sc140.56, Cpa.g.sc1401.1, Cpa.g.sc141.17, Cpa.g.sc141.19, Cpa.g.sc142.14, Cpa.g.sc142.32, Cpa.g.sc142.54, Cpa.g.sc142.59, Cpa.g.sc1426.1, Cpa.g.sc144.7, Cpa.g.sc145.1, Cpa.g.sc145.21, Cpa.g.sc145.3,
Cpa.g.sc1453.1, Cpa.g.sc1455.2, Cpa.g.sc146.32, Cpa.g.sc146.41, Cpa.g.sc146.5, Cpa.g.sc146.64, Cpa.g.sc148.46, Cpa.g.sc149.10, Cpa.g.sc149.2, Cpa.g.sc15.1, Cpa.g.sc15.126, Cpa.g.sc15.130, Cpa.g.sc15.30, Cpa.g.sc15.49, Cpa.g.sc150.19, Cpa.g.sc150.28, Cpa.g.sc150.42, Cpa.g.sc150.46, Cpa.g.sc150.7, Cpa.g.sc150.9, Cpa.g.sc151.27, Cpa.g.sc151.29, Cpa.g.sc151.30, Cpa.g.sc151.51, Cpa.g.sc151.57,
Cpa.g.sc152.36, Cpa.g.sc152.56, Cpa.g.sc152.57, Cpa.g.sc155.28, Cpa.g.sc157.44, Cpa.g.sc157.5, Cpa.g.sc157.67, Cpa.g.sc158.1, Cpa.g.sc158.5, Cpa.g.sc158.7, Cpa.g.sc16.111, Cpa.g.sc16.148, Cpa.g.sc16.55, Cpa.g.sc16.59, Cpa.g.sc160.20, Cpa.g.sc160.24, Cpa.g.sc160.32, Cpa.g.sc160.33, Cpa.g.sc161.44, Cpa.g.sc162.25, Cpa.g.sc162.7, Cpa.g.sc1622.1, Cpa.g.sc163.32, Cpa.g.sc1630.1, Cpa.g.sc1643.1,
Cpa.g.sc165.12, Cpa.g.sc165.19, Cpa.g.sc165.22, Cpa.g.sc1652.1, Cpa.g.sc1667.1, Cpa.g.sc167.13, Cpa.g.sc167.15, Cpa.g.sc169.18, Cpa.g.sc169.52, Cpa.g.sc17.1, Cpa.g.sc17.12, Cpa.g.sc17.155, Cpa.g.sc17.161, Cpa.g.sc17.185, Cpa.g.sc17.200, Cpa.g.sc17.220, Cpa.g.sc17.29, Cpa.g.sc17.38, Cpa.g.sc17.52, Cpa.g.sc17.53, Cpa.g.sc170.22, Cpa.g.sc170.56, Cpa.g.sc1729.1, Cpa.g.sc173.22, Cpa.g.sc173.23,
Cpa.g.sc173.25, Cpa.g.sc173.29, Cpa.g.sc173.32, Cpa.g.sc173.35, Cpa.g.sc173.5, Cpa.g.sc1750.1, Cpa.g.sc1750.2, Cpa.g.sc177.1, Cpa.g.sc177.14, Cpa.g.sc178.17, Cpa.g.sc178.19, Cpa.g.sc178.20, Cpa.g.sc178.22, Cpa.g.sc178.32, Cpa.g.sc1780.1, Cpa.g.sc1782.2, Cpa.g.sc179.29, Cpa.g.sc18.1, Cpa.g.sc18.11, Cpa.g.sc18.117, Cpa.g.sc18.118, Cpa.g.sc18.123, Cpa.g.sc18.140, Cpa.g.sc18.141, Cpa.g.sc18.16,
Cpa.g.sc18.166, Cpa.g.sc18.176, Cpa.g.sc18.194, Cpa.g.sc18.208, Cpa.g.sc18.215, Cpa.g.sc18.225, Cpa.g.sc18.232, Cpa.g.sc18.240, Cpa.g.sc18.252, Cpa.g.sc18.43, Cpa.g.sc18.53, Cpa.g.sc18.54, Cpa.g.sc18.56, Cpa.g.sc18.81, Cpa.g.sc18.82, Cpa.g.sc180.20, Cpa.g.sc180.6, Cpa.g.sc180.9, Cpa.g.sc181.10, Cpa.g.sc181.13, Cpa.g.sc1815.2, Cpa.g.sc183.27, Cpa.g.sc183.29, Cpa.g.sc183.32, Cpa.g.sc184.27,
Cpa.g.sc184.33, Cpa.g.sc185.11, Cpa.g.sc185.12, Cpa.g.sc185.2, Cpa.g.sc185.4, Cpa.g.sc185.6, Cpa.g.sc185.7, Cpa.g.sc185.8, Cpa.g.sc185.9, Cpa.g.sc186.7, Cpa.g.sc187.27, Cpa.g.sc188.14, Cpa.g.sc1892.1, Cpa.g.sc19.121, Cpa.g.sc19.133, Cpa.g.sc19.148, Cpa.g.sc19.151, Cpa.g.sc19.152, Cpa.g.sc19.155, Cpa.g.sc19.156, Cpa.g.sc19.173, Cpa.g.sc19.201, Cpa.g.sc19.216, Cpa.g.sc19.217, Cpa.g.sc19.227,
Cpa.g.sc19.238, Cpa.g.sc19.26, Cpa.g.sc19.277, Cpa.g.sc19.284, Cpa.g.sc19.44, Cpa.g.sc19.45, Cpa.g.sc19.62, Cpa.g.sc19.92, Cpa.g.sc19.98, Cpa.g.sc190.1, Cpa.g.sc190.30, Cpa.g.sc190.35, Cpa.g.sc192.19, Cpa.g.sc192.6, Cpa.g.sc194.13, Cpa.g.sc195.14, Cpa.g.sc195.35, Cpa.g.sc195.40, Cpa.g.sc195.42, Cpa.g.sc195.45, Cpa.g.sc196.1, Cpa.g.sc1961.1, Cpa.g.sc197.24, Cpa.g.sc197.7, Cpa.g.sc198.17,
Cpa.g.sc199.10, Cpa.g.sc1993.2, Cpa.g.sc2.118, Cpa.g.sc2.119, Cpa.g.sc2.121, Cpa.g.sc2.123, Cpa.g.sc2.124, Cpa.g.sc2.142, Cpa.g.sc2.160, Cpa.g.sc2.163, Cpa.g.sc2.169, Cpa.g.sc2.186, Cpa.g.sc2.187, Cpa.g.sc2.215, Cpa.g.sc2.240, Cpa.g.sc2.268, Cpa.g.sc2.277, Cpa.g.sc2.296, Cpa.g.sc2.298, Cpa.g.sc2.327, Cpa.g.sc2.345, Cpa.g.sc2.373, Cpa.g.sc2.374, Cpa.g.sc2.38, Cpa.g.sc2.419
